Aminoacyl-tRNA biosynthesis in Lodderomyces elongisporus (strain ATCC 11503 / CBS 2605 / JCM 1781 / NBRC 1676 / NRRL YB-4239)
Subsystem of Path2Models BMID000000140951, a genome-scale metabolic model of Lodderomyces elongisporus (strain ATCC 11503 / CBS 2605 / JCM 1781 / NBRC 1676 / NRRL YB-4239). It holds 24 reactions and 38 genes.
The model assigns no subsystems; reactions are grouped by the KEGG pathway of their KEGG reaction, so a group may be only a fragment of its pathway. Arrows are two-way because the pipeline did not curate directions.

reaction | equation | compartment | EC | gene rule | PMID
MNXR55425_i: 10-Formyltetrahydrofolate:L-methionyl-tRNA N-formyltransferase | (6S)-5,6,7,8-tetrahydrofolate + N-formylmethionyl-tRNA(fMet) ⇌ 10-formyltetrahydrofolate(2-) + Met-tRNA(Met) | intracellular | 2.1.2.9 | LELG_04518 | -
MNXR48613_i: L-Methionine:tRNAMet ligase (AMP-forming) | H(+) + diphosphate(3-) + AMP + Met-tRNA(Met) ⇌ ATP + L-methionine zwitterion + tRNA(Met) | intracellular | 6.1.1.10 | LELG_04026 or LELG_04031 | -
MNXR55176_i: L-Cysteine:tRNA(Cys) ligase (AMP-forming) | H(+) + ATP + L-cysteine zwitterion + tRNA(Cys) ⇌ diphosphate(3-) + AMP + L-cysteinyl-tRNA(Cys) | intracellular | 6.1.1.16 | LELG_00292 | -
MNXR48752_i: L-glutamate:tRNA(Glu) ligase (AMP-forming) | ATP + L-glutamate + tRNA(Glu) ⇌ diphosphate(3-) + AMP + L-glutamyl-tRNA(Glu) | intracellular | 6.1.1.17, 6.1.1.24 | LELG_00246 or LELG_05496 | -
MNXR59559_i: Glu-tRNA(Gln):L-glutamine amido-ligase(ADP-forming) | H2O + ATP + L-glutamine zwitterion + L-glutamyl-tRNA(Glu) ⇌ 2 H(+) + ADP + L-glutamate + Gln-tRNA(Gln) + phosphate | intracellular | 6.3.5.7 | LELG_01729 or LELG_04032 | -
MNXR35885_i: L-Glutamine:tRNA(Gln) ligase (AMP-forming) | H(+) + diphosphate(3-) + AMP + Gln-tRNA(Gln) ⇌ ATP + L-glutamine zwitterion + tRNA(Gln) | intracellular | 6.1.1.18 | LELG_05488 | -
MNXR36000_i: Asp-tRNA(Asn):L-glutamine amido-ligase (ADP-forming) | H2O + ATP + L-glutamine zwitterion + L-aspartyl-tRNA(Asn) ⇌ 2 H(+) + ADP + L-glutamate + Asn-tRNA(Asn) + phosphate | intracellular | 6.3.5.6 | LELG_01729 or LELG_04032 | -
MNXR48605_i: L-Asparagine:tRNA(Asn) ligase (AMP-forming) | H(+) + diphosphate(3-) + AMP + Asn-tRNA(Asn) ⇌ L-asparagine zwitterion + ATP + tRNA(Asn) | intracellular | 6.1.1.22 | LELG_05174 or LELG_05177 | -
MNXR48610_i: L-Isoleucine:tRNA(Ile) ligase (AMP-forming) | H(+) + diphosphate(3-) + AMP + L-isoleucyl-tRNA(Ile) ⇌ L-isoleucine zwitterion + ATP + tRNA(Ile) | intracellular | 6.1.1.5 | LELG_00277 or LELG_04835 | -
MNXR48609_i: L-Histidine:tRNA(His) ligase (AMP-forming) | H(+) + diphosphate(3-) + AMP + L-histidyl-tRNA(His) ⇌ L-histidine zwitterion + ATP + tRNA(His) | intracellular | 6.1.1.21 | LELG_04076 | -
MNXR48614_i: L-Phenylalanine:tRNA(Ala) ligase (AMP-forming) | H(+) + diphosphate(3-) + AMP + L-phenylalanyl-tRNA(Phe) ⇌ ATP + tRNA(Phe) + L-phenylalanine | intracellular | 6.1.1.20 | LELG_00130 or LELG_01235 or LELG_01608 | -
MNXR48603_i: L-Arginine:tRNA(Arg) ligase (AMP-forming) | 2 H(+) + diphosphate(3-) + AMP + Arg-tRNA(Arg) ⇌ ATP + L-argininium(1+) + tRNA(Arg) | intracellular | 6.1.1.19 | LELG_01423 | -
MNXR48608_i: glycine:tRNA(Gly) ligase (AMP-forming) | H(+) + diphosphate(3-) + AMP + glycyl-tRNA(Gly) ⇌ glycine + ATP + tRNA(Gly) | intracellular | 6.1.1.14 | LELG_01753 | -
MNXR55086_i: L-Aspartate:tRNA(Asp) ligase (AMP-forming) | ATP + L-aspartate(1-) + tRNA(Asp) ⇌ diphosphate(3-) + AMP + L-aspartyl-tRNA(Asn) | intracellular | 6.1.1.12, 6.1.1.23 | LELG_00240 or LELG_01698 | -
MNXR48615_i: L-Serine:tRNA(Ser) ligase (AMP-forming) | H(+) + diphosphate(3-) + AMP + L-seryl-tRNA(Ser) ⇌ ATP + L-serine + tRNA(Ser) | intracellular | 6.1.1.11 | LELG_02140 or LELG_04643 | -
MNXR60695_i: L-serine:tRNASec ligase (AMP-forming) | H(+) + ATP + L-serine + tRNA(Sec) ⇌ diphosphate(3-) + AMP + L-seryl-tRNA(Sec) | intracellular | 6.1.1.11 | LELG_02140 or LELG_04643 | -
MNXR50045_i: L-Valine:tRNAVal ligase (AMP-forming) | H(+) + diphosphate(3-) + AMP + L-valyl-tRNA(Val) ⇌ L-valine zwitterion + ATP + tRNA(Val) | intracellular | 6.1.1.9 | LELG_01906 | -
MNXR39686_i: L-Alanine:tRNA(Ala) ligase (AMP-forming) | H(+) + diphosphate(3-) + AMP + Ala-tRNA(Ala) ⇌ ATP + L-alanine zwitterion + tRNA(Ala) | intracellular | 6.1.1.7 | LELG_04904 or LELG_04905 | -
MNXR55679_i: L-Lysine:tRNALys ligase (AMP-forming) | H(+) + ATP + L-lysinium(1+) + MNXM95609 ⇌ diphosphate(3-) + AMP + L-lysyl-tRNA(Lys) | intracellular | 6.1.1.6 | LELG_02937 or LELG_05002 | -
MNXR48611_i: L-Leucine:tRNA(Leu) ligase (AMP-forming) | H(+) + diphosphate(3-) + AMP + Leu-tRNA(Leu) ⇌ L-leucine zwitterion + ATP + tRNA(Leu) | intracellular | 6.1.1.4 | LELG_00206 or LELG_04914 | -
MNXR48616_i: L-Threonine:tRNA(Thr) ligase (AMP-forming) | H(+) + diphosphate(3-) + AMP + L-threonyl-tRNA(Thr) ⇌ L-threonine zwitterion + ATP + tRNA(Thr) | intracellular | 6.1.1.3 | LELG_01506 or LELG_03910 | -
MNXR48617_i: L-Tryptophan -tRNA(Trp) ligase (AMP-forming) | H(+) + diphosphate(3-) + AMP + L-tryptophyl-tRNA(Trp) ⇌ ATP + tRNA(Trp) + L-tryptophan zwitterion | intracellular | 6.1.1.2 | LELG_03611 or LELG_03899 | -
MNXR39679_i: L-Tyrosine:tRNA(Tyr) ligase (AMP-forming) | H(+) + diphosphate(3-) + AMP + L-tyrosyl-tRNA(Tyr) ⇌ ATP + L-tyrosine zwitterion + tRNA(Tyr) | intracellular | 6.1.1.1 | LELG_04223 or LELG_04682 | -
MNXR39691_i: L-proline:tRNA(Pro) ligase (AMP-forming) | H(+) + diphosphate(3-) + AMP + L-prolyl-tRNA(Pro) ⇌ L-proline + ATP + tRNA(Pro) | intracellular | 6.1.1.15 | LELG_00184 or LELG_05175 | -

Genes: LELG_04518, LELG_00246, LELG_05496, LELG_00277, LELG_04835, LELG_05174, LELG_05177, LELG_04076, LELG_00130, LELG_01235, LELG_01608, LELG_01423, LELG_05488, LELG_00292, LELG_01753, LELG_00240, LELG_01698, LELG_02140, LELG_04643, LELG_04026, LELG_04031, LELG_01906, LELG_04904, LELG_04905, LELG_02937, LELG_05002, LELG_00206, LELG_04914, LELG_01506, LELG_03910, LELG_03611, LELG_03899, LELG_04223, LELG_04682, LELG_00184, LELG_05175, LELG_01729, LELG_04032